One subsystem of EMBL GEMs Sebaldella termitidis ATCC 33386, a genome-scale metabolic model of Sebaldella termitidis ATCC 33386: 8 reactions and 6 genes.
The model file names no subsystems; reactions are grouped by the subsystem or pathway that their identifiers have in BiGG, VMH, KEGG or MetaCyc, so a group may be only a fragment of its pathway.

1. Arabinose reductase, EC 1.1.1.2, 1.1.1.21
   L-Arabinose + H+ + NADPH ⇌ NADP+ + L Arabinitol  (cytosol)
   Genes: WP_012860069.1 or WP_012862862.1

2. Beta glucosidase  cellobiose, EC 3.2.1.21, 3.2.1.74
   H2O + Cellobiose → 2 D-Glucose  (extracellular space)
   Genes: WP_012861991.1

3. Beta glucosidase  methyl alpha D glucoside, EC 3.2.1.21
   H2O + Alpha Methyl D glucoside → D-Glucose + Methanol  (extracellular space)
   Genes: WP_012861991.1

4. Beta glucosidase, EC 3.2.1.21
   H2O + Beta Methylglucoside → D-Glucose + Methanol  (extracellular space)
   Genes: WP_012861991.1

5. Inositol catabolic reactions  lumped
   ATP + 2-Inosose → ADP + Dihydroxyacetone phosphate + 2 H+ + Malonate semialdehyde  (cytosol)

6. Methyl cis aconitase
   2-Methylcitrate ⇌ Methylisocitrate  (cytosol)

7. B phosphoglucomutase, EC 5.4.2.6
   Beta D glucose 6 phosphate ⇌ Beta D Glucose 1 phosphate  (cytosol)
   Genes: WP_012860986.1

8. Salicin 6 phosphate glucohydrolase, EC 3.2.1.86
   H2O + Salicin 6-phosphate → D-Glucose 6-phosphate + 2 Hydroxymethyl phenol  (cytosol)
   Genes: WP_012862766.1 or WP_012862767.1

Subsystem: Carbohydrates and related molecules